Organism: Capsicum annuum
Source: MapMan bin assignment (PLAZA 5.0)

Genes assigned to this bin (2):
- CAN.G1228.16
- CAN.G999.48

MapMan bin: Photosynthesis > photophosphorylation > photosystem II > photosynthetic acclimation > thylakoid grana stacking > regulatory factor (RIQ)
Identifier: 1.1.1.5.4.1
Parent bin: Photosynthesis > photophosphorylation > photosystem II > photosynthetic acclimation > thylakoid grana stacking
